Clusters of the STRING functional association network
Organism: Bremia lactucae

Mixed, incl. Formin Homology 2 Domain, and Regulation of cell shape: CCR75_001577, CCR75_004748, CCR75_006489, CCR75_000987, CCR75_000790, CCR75_000999
7S RNA binding, and Signal recognition particle receptor complex: CCR75_007271, CCR75_006217, CCR75_003236, CCR75_004592, CCR75_003995, CCR75_000994
Structural constituent of ribosome, and RF-1 domain: CCR75_002467, CCR75_002139, CCR75_000701, CCR75_002019, CCR75_008431, CCR75_001847, CCR75_005230, CCR75_002746, CCR75_005786, CCR75_006277, CCR75_005158, CCR75_008744, CCR75_002417, CCR75_004531, CCR75_002161, CCR75_005941, CCR75_003108, CCR75_004532, CCR75_007320, CCR75_000960, CCR75_004919, CCR75_004751, CCR75_008107, CCR75_007707, CCR75_008127, CCR75_005671, CCR75_000165, CCR75_001285, CCR75_003990, CCR75_000161, CCR75_008874, CCR75_002362, CCR75_001190, CCR75_008737, CCR75_002221, CCR75_005300, CCR75_006594, CCR75_006498, CCR75_000995, CCR75_004095, CCR75_001273, CCR75_001009, CCR75_007421, CCR75_003087, CCR75_004258, CCR75_003332, CCR75_007280, CCR75_007654, CCR75_006844, CCR75_007650, CCR75_003037, CCR75_008577
Structural constituent of ribosome, and Translation-initiation factor 2: CCR75_002467, CCR75_002139, CCR75_000701, CCR75_002019, CCR75_008431, CCR75_001847, CCR75_005230, CCR75_002746, CCR75_006277, CCR75_005158, CCR75_002417, CCR75_004531, CCR75_002161, CCR75_003108, CCR75_004532, CCR75_007320, CCR75_000960, CCR75_004919, CCR75_004751, CCR75_008107, CCR75_007707, CCR75_008127, CCR75_005671, CCR75_000165, CCR75_001285, CCR75_003990, CCR75_000161, CCR75_008874, CCR75_002362, CCR75_001190, CCR75_008737, CCR75_002221, CCR75_005300, CCR75_006594, CCR75_006498, CCR75_000995, CCR75_001009, CCR75_007421, CCR75_003087, CCR75_004258, CCR75_003332, CCR75_007280, CCR75_007654, CCR75_006844, CCR75_007650, CCR75_003037, CCR75_008577
Structural constituent of ribosome, and Translation-initiation factor 2: CCR75_002467, CCR75_002139, CCR75_000701, CCR75_002019, CCR75_008431, CCR75_001847, CCR75_005230, CCR75_006277, CCR75_005158, CCR75_002417, CCR75_004531, CCR75_003108, CCR75_004532, CCR75_007320, CCR75_000960, CCR75_004751, CCR75_008107, CCR75_007707, CCR75_008127, CCR75_005671, CCR75_000165, CCR75_001285, CCR75_003990, CCR75_000161, CCR75_008874, CCR75_002362, CCR75_001190, CCR75_008737, CCR75_005300, CCR75_006594, CCR75_006498, CCR75_000995, CCR75_001009, CCR75_007421, CCR75_003087, CCR75_004258, CCR75_007280, CCR75_006844, CCR75_007650, CCR75_003037, CCR75_008577
Organellar large ribosomal subunit, and Structural constituent of ribosome: CCR75_002467, CCR75_002139, CCR75_000701, CCR75_002019, CCR75_008431, CCR75_001847, CCR75_006277, CCR75_002417, CCR75_004532, CCR75_007320, CCR75_000960, CCR75_004751, CCR75_008107, CCR75_007707, CCR75_008127, CCR75_000165, CCR75_003990, CCR75_000161, CCR75_008874, CCR75_002362, CCR75_001190, CCR75_008737, CCR75_005300, CCR75_006594, CCR75_006498, CCR75_000995, CCR75_007421, CCR75_003037, CCR75_008577
Organellar large ribosomal subunit, and Structural constituent of ribosome: CCR75_002467, CCR75_002139, CCR75_000701, CCR75_002019, CCR75_008431, CCR75_006277, CCR75_002417, CCR75_004532, CCR75_007320, CCR75_000960, CCR75_004751, CCR75_008107, CCR75_007707, CCR75_000165, CCR75_003990, CCR75_000161, CCR75_002362, CCR75_001190, CCR75_008737, CCR75_005300, CCR75_006498, CCR75_000995, CCR75_007421, CCR75_008577
Structural constituent of ribosome: CCR75_002467, CCR75_002139, CCR75_000701, CCR75_008431, CCR75_006277, CCR75_002417, CCR75_004532, CCR75_007320, CCR75_004751, CCR75_007707, CCR75_002362, CCR75_008737, CCR75_005300, CCR75_000995, CCR75_008577
Mixed, incl. Chloroplast, and Organellar large ribosomal subunit: CCR75_002467, CCR75_008431, CCR75_006277, CCR75_002417, CCR75_004532, CCR75_007320, CCR75_007707, CCR75_000995
Mixed, incl. Ribosomal protein L3, and Ribosomal protein L13: CCR75_002139, CCR75_000701, CCR75_004751, CCR75_002362, CCR75_005300, CCR75_008577
Organellar large ribosomal subunit: CCR75_000960, CCR75_008107, CCR75_000165, CCR75_003990, CCR75_000161
Mixed, incl. Organellar small ribosomal subunit, and Ribosomal small subunit assembly: CCR75_005230, CCR75_005158, CCR75_004531, CCR75_003108, CCR75_005671, CCR75_001285, CCR75_001009, CCR75_003087, CCR75_007280, CCR75_006844, CCR75_007650
Organellar small ribosomal subunit, and Ribosomal small subunit assembly: CCR75_005230, CCR75_005158, CCR75_005671, CCR75_001285, CCR75_006844, CCR75_007650
The phototransduction cascade, and Ribosomal large subunit binding: CCR75_001349, CCR75_001818, CCR75_005618, CCR75_003927, CCR75_007957, CCR75_004320, EIF6, CCR75_006415, CCR75_004214, CCR75_006157
NMD3 family , and Mature ribosome assembly: CCR75_001349, CCR75_001818, CCR75_004320, EIF6, CCR75_004214
C-terminal region of MMR_HSR1 domain, and Polysome: CCR75_006513, CCR75_001215, CCR75_002778, CCR75_004556, CCR75_000521, CCR75_002082
Translation initiation factor activity, and RNA recognition motif. (a.k.a. RRM, RBD, or RNP domain): CCR75_001355, CCR75_007498, CCR75_004145, CCR75_004146, CCR75_006209, CCR75_002163, CCR75_004142, CCR75_009643, CCR75_000722, CCR75_005259, CCR75_004112, CCR75_005383, CCR75_007589, CCR75_001406, CCR75_003569, CCR75_000961, CCR75_008681, CCR75_007876, CCR75_001680, CCR75_007022, CCR75_005108, CCR75_001187, CCR75_004416, CCR75_007291, CCR75_005254, CCR75_003098, CCR75_000792, CCR75_002088, CCR75_003084, CCR75_007553, CCR75_009325, CCR75_009327, CCR75_001129
Formation of cytoplasmic translation initiation complex, and Eukaryotic translation initiation factor 4F complex: CCR75_001355, CCR75_007498, CCR75_004145, CCR75_004146, CCR75_006209, CCR75_004142, CCR75_009643, CCR75_000722, CCR75_005259, CCR75_005383, CCR75_007589, CCR75_001406, CCR75_003569, CCR75_000961, CCR75_007876, CCR75_007022, CCR75_001187, CCR75_004416, CCR75_005254, CCR75_003098, CCR75_000792, CCR75_003084, CCR75_009325, CCR75_009327, CCR75_001129
Eukaryotic 43S preinitiation complex: CCR75_001355, CCR75_007498, CCR75_004145, CCR75_006209, CCR75_009643, CCR75_005383, CCR75_003569, CCR75_000961, CCR75_007876, CCR75_007022, CCR75_004416, CCR75_005254, CCR75_000792, CCR75_003084, CCR75_009325, CCR75_009327
Eukaryotic 43S preinitiation complex: CCR75_007498, CCR75_006209, CCR75_009643, CCR75_005383, CCR75_003569, CCR75_007876, CCR75_007022, CCR75_004416, CCR75_005254, CCR75_000792, CCR75_003084
Mixed, incl. Protein phosphatase, and Dual specificity phosphatase, catalytic domain: CCR75_000671, CCR75_000458, CCR75_009310, CCR75_005993, CCR75_004436, CCR75_007071
ISG15 antiviral mechanism, and Middle domain of eukaryotic initiation factor 4G (eIF4G): CCR75_004142, CCR75_000722, CCR75_005259, CCR75_003098, CCR75_001129
Small-subunit processome, and rRNA processing in the nucleus and cytosol: CCR75_001368, CCR75_007450, CCR75_007812, CCR75_004686, CCR75_006708, CCR75_009252, CCR75_008803, CCR75_002023, CCR75_008371, CCR75_006092, CCR75_005187, CCR75_005696, CCR75_006200, CCR75_005963, CCR75_005322, CCR75_004102, CCR75_007468, CCR75_005413, CCR75_001430, CCR75_007476, CCR75_000906, CCR75_001678, CCR75_005570, CCR75_005829, CCR75_008495, CCR75_008172, CCR75_000905, CCR75_000930, CCR75_006450, CCR75_008496, CCR75_003987, CCR75_001286, CCR75_006417, CCR75_005099, CCR75_004241, CCR75_001212, CCR75_009087, CCR75_004997, CCR75_006155, CCR75_004216, CCR75_000757, CCR75_002748, CCR75_001248, CCR75_005253, CCR75_000012, CCR75_007902, CCR75_008409, CCR75_000017, CCR75_002063, CCR75_008849, CCR75_005929, CCR75_003634, CCR75_007943, CCR75_003631, CCR75_001471, CCR75_005206
Small-subunit processome, and rRNA processing in the nucleus and cytosol: CCR75_001368, CCR75_007812, CCR75_004686, CCR75_006708, CCR75_009252, CCR75_008803, CCR75_008371, CCR75_006092, CCR75_005187, CCR75_005696, CCR75_006200, CCR75_005963, CCR75_005322, CCR75_004102, CCR75_007468, CCR75_005413, CCR75_001430, CCR75_007476, CCR75_001678, CCR75_005570, CCR75_005829, CCR75_008495, CCR75_008172, CCR75_000930, CCR75_006450, CCR75_008496, CCR75_003987, CCR75_001286, CCR75_006417, CCR75_005099, CCR75_001212, CCR75_009087, CCR75_004997, CCR75_006155, CCR75_004216, CCR75_000757, CCR75_002748, CCR75_001248, CCR75_005253, CCR75_000012, CCR75_007902, CCR75_008409, CCR75_000017, CCR75_002063, CCR75_008849, CCR75_005929, CCR75_003634, CCR75_003631, CCR75_001471, CCR75_005206
Small-subunit processome, and Regulation of transcription by RNA polymerase I: CCR75_007812, CCR75_009252, CCR75_008803, CCR75_008371, CCR75_006092, CCR75_007468, CCR75_005413, CCR75_007476, CCR75_001678, CCR75_005570, CCR75_008495, CCR75_000930, CCR75_006417, CCR75_005099, CCR75_001212, CCR75_009087, CCR75_004997, CCR75_004216, CCR75_000757, CCR75_002748, CCR75_001248, CCR75_005253, CCR75_000012, CCR75_007902, CCR75_008409, CCR75_000017, CCR75_005929, CCR75_003634, CCR75_003631, CCR75_001471
Small-subunit processome, and Regulation of transcription by RNA polymerase I: CCR75_007812, CCR75_009252, CCR75_008803, CCR75_008371, CCR75_006092, CCR75_007468, CCR75_005413, CCR75_001678, CCR75_005570, CCR75_000930, CCR75_006417, CCR75_005099, CCR75_001212, CCR75_009087, CCR75_004997, CCR75_004216, CCR75_000757, CCR75_002748, CCR75_001248, CCR75_005253, CCR75_000012, CCR75_007902, CCR75_000017, CCR75_005929, CCR75_001471
90S preribosome, and Box C/D RNP complex: CCR75_007812, CCR75_008803, CCR75_008371, CCR75_006092, CCR75_007468, CCR75_005413, CCR75_005570, CCR75_000930, CCR75_006417, CCR75_005099, CCR75_001212, CCR75_009087, CCR75_004997, CCR75_004216, CCR75_000757, CCR75_002748, CCR75_005253, CCR75_000017, CCR75_005929, CCR75_001471
90S preribosome, and Regulation of transcription by RNA polymerase I: CCR75_008803, CCR75_008371, CCR75_007468, CCR75_005413, CCR75_005570, CCR75_000930, CCR75_005099, CCR75_001212, CCR75_009087, CCR75_004216, CCR75_000757, CCR75_002748, CCR75_005253, CCR75_005929, CCR75_001471
Pwp2p-containing subcomplex of 90S preribosome, and Regulation of transcription by RNA polymerase I: CCR75_008803, CCR75_007468, CCR75_005413, CCR75_000930, CCR75_005099, CCR75_004216, CCR75_002748, CCR75_005253, CCR75_005929, CCR75_001471
Regulation of transcription by RNA polymerase I, and Dip2/Utp12 Family: CCR75_007468, CCR75_005413, CCR75_002748, CCR75_005253, CCR75_005929
Pwp2p-containing subcomplex of 90S preribosome: CCR75_008803, CCR75_000930, CCR75_005099, CCR75_004216, CCR75_001471
Box C/D RNP complex, and U3 snoRNA binding: CCR75_007812, CCR75_006092, CCR75_006417, CCR75_004997, CCR75_000017
Mixed, incl. Calmodulin-dependent protein kinase activity, and EF-hand, calcium binding motif: CCR75_002465, CCR75_009209, CCR75_005127, CCR75_006752, CCR75_006897, CCR75_002451, CCR75_000432, CCR75_007483, CCR75_001891, CCR75_007004, CCR75_002007, CCR75_008233, CCR75_009184, CCR75_005340, CCR75_006887, CCR75_006317, CCR75_009257, CCR75_004201, CCR75_005007, CCR75_002355, CCR75_000346, CCR75_004968, CCR75_005530, CCR75_009328, CCR75_001166, CCR75_004672, CCR75_001064, CCR75_000739, CCR75_000753, CCR75_001036, CCR75_007448, CCR75_004699, CCR75_004290, CCR75_000789, CCR75_003768, CCR75_002409, CCR75_003310, CCR75_003050, CCR75_003061
Mixed, incl. NUC153 domain, and AARP2CN (NUC121) domain: CCR75_009252, CCR75_001678, CCR75_001248, CCR75_000012, CCR75_007902
Mixed, incl. EF-hand, calcium binding motif, and Myosin complex: CCR75_005127, CCR75_007004, CCR75_009184, CCR75_005340, CCR75_009257, CCR75_004201, CCR75_005007, CCR75_002355, CCR75_000346, CCR75_009328, CCR75_001166, CCR75_004672, CCR75_001036, CCR75_007448, CCR75_004699, CCR75_000789, CCR75_003310, CCR75_003050
Mixed, incl. Small-subunit processome, and Ribosomal protein S5, C-terminal domain: CCR75_001368, CCR75_004686, CCR75_006708, CCR75_005187, CCR75_005696, CCR75_006200, CCR75_005963, CCR75_005322, CCR75_004102, CCR75_001430, CCR75_005829, CCR75_008172, CCR75_006450, CCR75_003987, CCR75_001286, CCR75_006155, CCR75_002063, CCR75_008849, CCR75_005206
Small-subunit processome, and Ribosomal protein S5, C-terminal domain: CCR75_004686, CCR75_006708, CCR75_005187, CCR75_005696, CCR75_006200, CCR75_005322, CCR75_004102, CCR75_005829, CCR75_006450, CCR75_003987, CCR75_001286, CCR75_006155, CCR75_008849
Mixed, incl. Ribosomal protein S5, C-terminal domain, and Ribosomal protein S4/S9 N-terminal domain: CCR75_004686, CCR75_006708, CCR75_004102, CCR75_003987, CCR75_006155
Mixed, incl. Myosin complex, and Calponin homology domain: CCR75_009184, CCR75_009257, CCR75_005007, CCR75_002355, CCR75_000346, CCR75_009328, CCR75_001036, CCR75_004699, CCR75_000789, CCR75_003310, CCR75_003050
Mixed, incl. Noc4p-Nop14p complex, and Sas10/Utp3/C1D family: CCR75_005187, CCR75_005696, CCR75_006200, CCR75_005829, CCR75_001286, CCR75_008849
